Organism: Aquilegia oxysepala
Source: MapMan bin assignment (PLAZA 5.0)

Genes assigned to this bin (1):
- Aqoxy5G00126

MapMan bin: Cell wall organisation > hemicellulose > xyloglucan > biosynthesis > 1,2-beta-galactosyltransferase (MUR3)
Identifier: 21.2.1.1.3
Parent bin: Cell wall organisation > hemicellulose > xyloglucan > biosynthesis
